Clusters of the STRING functional association network
Organism: Aeromonas hydrophila subsp. hydrophila ATCC 7966

Mixed, incl. Chemotaxis protein methyltransferase CheR, and Demethylation: AHA_RS12775, AHA_RS12780, cheW-3, cheR-2, cheB-3
Two component signalling adaptor domain, and Demethylation: cheA-2, cheB-2, AHA_RS06995, cheW-2, AHA_2768, AHA_RS17640
Flagellar assembly: fliL-1, fliE, fliF, fliG, fliH, fliI, fliJ, AHA_RS06895, fliL-2, fliM, fliN, fliO, fliP, fliQ, fliR, flhB, flhA, fliA, motA, AHA_RS06985, flaA, fliD, fliS, AHA_RS08980, AHA_RS08985, AHA_RS21955, flgL, flgK, flgJ, flgI, flgH, flgG, flgF, flgE, flgD, flgC, flgB, flgA, flgM, flgN, MotB, pomA
Flagellar assembly: fliE, fliF, fliG, fliH, fliI, AHA_RS06895, fliL-2, fliM, fliN, fliO, fliP, fliQ, fliR, flhB, flhA, fliA, fliD, fliS, flgL, flgK, flgJ, flgI, flgH, flgG, flgF, flgE, flgD, flgC, flgB, flgA, flgM, flgN
Bacterial-type flagellum basal body, and Bacterial-type flagellum organization: fliE, fliF, fliG, fliH, fliI, AHA_RS06895, fliL-2, fliM, fliN, fliO, fliP, fliQ, fliR, flhB, flhA, flgJ, flgI, flgH, flgG, flgF, flgE, flgD, flgC, flgB, flgA
Bacterial-type flagellum basal body, and Bacterial flagellum biogenesis: fliE, fliF, fliG, fliH, fliI, fliM, fliN, fliP, fliQ, fliR, flhB, flhA, flgI, flgH, flgG, flgF, flgE, flgD, flgC, flgB
Bacterial flagellum: fliE, fliF, fliG, fliH, fliI, fliM, fliN, flgI, flgH, flgG, flgF, flgE, flgD, flgC, flgB
Bacterial-type flagellum basal body, rod, and Flagellar hook-basal body protein, FlgE/F/G: fliE, fliF, flgI, flgH, flgG, flgF, flgE, flgD, flgC, flgB
Bacterial-type flagellum basal body, rod: flgI, flgH, flgG, flgF, flgC
Cytoskeletal motor activity: fliG, fliH, fliI, fliM, fliN
Bacterial flagellum protein export, and Bacterial-type flagellum assembly: fliP, fliQ, fliR, flhB, flhA
Bacterial-type flagellum assembly, and Flagellar basal body-associated protein FliL: AHA_RS06895, fliL-2, fliO, flgJ, flgA
Bacterial-type flagellum hook, and Sigma factor antagonist activity: fliA, fliD, fliS, flgL, flgK, flgM
Motility protein A-like, and Motility protein B-like, N-terminal domain: motA, AHA_RS06985, AHA_RS08980, AHA_RS08985, MotB, pomA
Mixed, incl. Stress response, and Protein catabolic process: AHA_RS00035, AHA_RS00040, AHA_RS02740, hslO, hslR, groS, groL, miaA, hflX, hflK, hflC, AHA_RS05600, htpX, clpS, clpA, bpt, aat, clpP, clpX, lon, htpG, AHA_RS13505, dnaJ, dnaK, grpE, hflB, AHA_RS18035, AHA_RS18040, atcJ, clpB, hslV, hslU, yegD
His Kinase A (phosphoacceptor) domain, and Transcriptional regulatory protein WalR-like: AHA_RS00095, evgA, AHA_RS00310, AHA_RS00680, AHA_RS00685, AHA_RS00690, ompR, envZ, AHA_RS02090, AHA_RS02095, AHA_RS02100, AHA_RS02105, AHA_RS02110, AHA_RS02115, AHA_RS02170, AHA_0436, AHA_RS02185, AHA_RS03825, AHA_RS03830, barA, arcB, AHA_RS05130, AHA_RS05135, AHA_RS05380, phoB, phoR, AHA_RS06805, AHA_RS06810, AHA_RS07950, AHA_RS11085, AHA_RS11230, AHA_RS12265, AHA_RS13470, AHA_RS13745, uvrY, AHA_RS15225, arcA-1, AHA_RS15490, AHA_RS15650, AHA_RS15695, AHA_RS17695, AHA_RS19390, AHA_RS19990, AHA_RS20030, AHA_RS20035, AHA_RS20460, AHA_RS20465, AHA_RS20470, trmA, rstA, rstB, AHA_RS21180
Mixed, incl. Stress response, and ATP-dependent protein folding chaperone: AHA_RS00035, AHA_RS00040, AHA_RS02740, hslO, hslR, groS, groL, miaA, hflX, hflK, hflC, htpX, clpP, clpX, lon, htpG, AHA_RS13505, dnaJ, dnaK, grpE, hflB, AHA_RS18035, AHA_RS18040, atcJ, clpB, hslV, hslU, yegD
His Kinase A (phosphoacceptor) domain, and Transcriptional regulatory protein WalR-like: AHA_RS00095, evgA, AHA_RS00310, AHA_RS00680, AHA_RS00685, AHA_RS00690, ompR, envZ, AHA_RS02090, AHA_RS02095, AHA_RS02100, AHA_RS02105, AHA_RS02110, AHA_RS02115, AHA_RS02170, AHA_0436, AHA_RS02185, AHA_RS03825, AHA_RS03830, barA, arcB, AHA_RS05130, AHA_RS05135, AHA_RS05380, phoB, phoR, AHA_RS06805, AHA_RS06810, AHA_RS07950, AHA_RS11085, AHA_RS11230, AHA_RS12265, AHA_RS13470, AHA_RS13745, uvrY, AHA_RS15225, arcA-1, AHA_RS15490, AHA_RS15650, AHA_RS15695, AHA_RS17695, AHA_RS19390, AHA_RS19990, AHA_RS20030, AHA_RS20035
His Kinase A (phosphoacceptor) domain, and Transcriptional regulatory protein WalR-like: AHA_RS00095, evgA, AHA_RS00310, ompR, envZ, AHA_RS02090, AHA_RS02095, AHA_RS02100, AHA_RS02105, AHA_RS02110, AHA_RS02115, AHA_RS03825, AHA_RS03830, barA, arcB, AHA_RS05130, AHA_RS05135, AHA_RS05380, phoB, phoR, AHA_RS06805, AHA_RS06810, AHA_RS07950, AHA_RS11085, AHA_RS11230, AHA_RS12265, AHA_RS13470, AHA_RS13745, uvrY, AHA_RS15225, arcA-1, AHA_RS15490, AHA_RS15650, AHA_RS15695, AHA_RS17695, AHA_RS19390, AHA_RS19990, AHA_RS20030, AHA_RS20035
His Kinase A (phosphoacceptor) domain, and Transcriptional regulatory protein WalR-like: AHA_RS00095, evgA, AHA_RS00310, ompR, envZ, AHA_RS03825, AHA_RS03830, barA, arcB, AHA_RS05135, phoB, phoR, AHA_RS06805, AHA_RS06810, AHA_RS07950, AHA_RS11085, AHA_RS11230, AHA_RS12265, AHA_RS13470, AHA_RS13745, uvrY, AHA_RS15225, arcA-1, AHA_RS15490, AHA_RS15650, AHA_RS15695, AHA_RS17695, AHA_RS19390, AHA_RS19990, AHA_RS20030, AHA_RS20035
His Kinase A (phosphoacceptor) domain, and Transcriptional regulatory protein WalR-like: AHA_RS00095, evgA, AHA_RS00310, ompR, envZ, AHA_RS03825, AHA_RS03830, barA, arcB, AHA_RS05135, AHA_RS07950, AHA_RS11085, AHA_RS11230, AHA_RS12265, AHA_RS13470, AHA_RS13745, uvrY, AHA_RS15225, arcA-1, AHA_RS15490, AHA_RS15650, AHA_RS15695, AHA_RS17695, AHA_RS19390, AHA_RS19990
His Kinase A (phosphoacceptor) domain, and Target SNARE coiled-coil homology domain: AHA_RS00095, evgA, AHA_RS00310, barA, arcB, AHA_RS05135, AHA_RS07950, AHA_RS11085, AHA_RS11230, AHA_RS12265, AHA_RS13470, AHA_RS13745, uvrY, AHA_RS15225, arcA-1, AHA_RS15490, AHA_RS15650, AHA_RS15695, AHA_RS19390, AHA_RS19990
His Kinase A (phosphoacceptor) domain, and Chemotaxis response regulator CheV: AHA_RS00095, evgA, AHA_RS00310, arcB, AHA_RS05135, AHA_RS07950, AHA_RS11085, AHA_RS11230, AHA_RS12265, AHA_RS15225, arcA-1, AHA_RS15490, AHA_RS15650, AHA_RS15695, AHA_RS19390
His Kinase A (phosphoacceptor) domain: AHA_RS00095, AHA_RS05135, AHA_RS07950, AHA_RS11085, AHA_RS11230, AHA_RS12265, AHA_RS15225, AHA_RS15490, AHA_RS15650, AHA_RS19390
Domain of unknown function (DUF4118), and Signal transduction histidine kinase, dimerisation/phosphoacceptor domain: AHA_RS11085, AHA_RS12265, AHA_RS15225, AHA_RS15490, AHA_RS15650
Stress response, and ATP-dependent protein folding chaperone: AHA_RS00035, AHA_RS00040, AHA_RS02740, groS, groL, clpP, clpX, lon, htpG, dnaJ, dnaK, grpE, atcJ, clpB, hslV, hslU, yegD
Unfolded protein binding, and Proteasome complex: AHA_RS02740, groS, groL, htpG, dnaJ, dnaK, grpE, atcJ, clpB, hslV, hslU, yegD
STAS domain superfamily, and PPM-type phosphatase-like domain superfamily: AHA_RS02090, AHA_RS02095, AHA_RS02100, AHA_RS02105, AHA_RS02110
ATP-dependent protein folding chaperone, and Heat shock protein DnaJ, cysteine-rich domain superfamily: groS, groL, htpG, dnaJ, dnaK, grpE
GGDEF domain, and HD-GYP domain: AHA_RS00215, AHA_RS00255, AHA_RS00460, AHA_RS00585, AHA_RS01900, AHA_RS01905, AHA_RS02260, AHA_RS02455, AHA_RS03535, AHA_RS03670, AHA_0729, AHA_RS04350, AHA_RS04575, AHA_RS05005, AHA_RS05075, AHA_RS05105, AHA_RS05365, AHA_RS05825, AHA_RS06095, AHA_RS06415, AHA_RS06475, AHA_RS07850, AHA_RS07915, AHA_RS08900, AHA_RS08905, AHA_RS08910, AHA_RS09065, AHA_RS09395, AHA_RS09530, AHA_RS10590, AHA_RS10605, AHA_RS10615, AHA_RS11095, AHA_RS11235, AHA_RS11920, AHA_RS12540, AHA_RS12800, AHA_RS13225, AHA_RS13640, AHA_RS13910, AHA_RS14150, AHA_RS14415, AHA_RS15010, AHA_RS16355, AHA_RS16380, AHA_RS16555, AHA_RS16675, AHA_RS16905, AHA_RS17540, AHA_RS17615, AHA_RS17810, AHA_RS18620, AHA_RS19480, AHA_RS19980, AHA_RS20025, AHA_RS20060, AHA_RS20155, AHA_RS21310, AHA_RS21375, AHA_RS21395
GGDEF domain, and Phosphoric diester hydrolase activity: AHA_RS00215, AHA_RS00255, AHA_RS00460, AHA_RS01900, AHA_RS01905, AHA_RS02260, AHA_RS02455, AHA_RS03535, AHA_RS03670, AHA_0729, AHA_RS04350, AHA_RS04575, AHA_RS05005, AHA_RS05075, AHA_RS05105, AHA_RS05365, AHA_RS05825, AHA_RS06095, AHA_RS06415, AHA_RS06475, AHA_RS07850, AHA_RS07915, AHA_RS09065, AHA_RS09530, AHA_RS10590, AHA_RS10605, AHA_RS10615, AHA_RS11095, AHA_RS11235, AHA_RS11920, AHA_RS12540, AHA_RS12800, AHA_RS13225, AHA_RS13640, AHA_RS13910, AHA_RS14150, AHA_RS14415, AHA_RS15010, AHA_RS16355, AHA_RS16380, AHA_RS16555, AHA_RS16675, AHA_RS16905, AHA_RS17540, AHA_RS17615, AHA_RS18620, AHA_RS19480, AHA_RS19980, AHA_RS20025, AHA_RS20060, AHA_RS20155, AHA_RS21310, AHA_RS21395
GGDEF domain, and EAL domain: AHA_RS00215, AHA_RS00255, AHA_RS00460, AHA_RS01900, AHA_RS01905, AHA_RS02260, AHA_RS03535, AHA_RS03670, AHA_0729, AHA_RS04350, AHA_RS04575, AHA_RS05005, AHA_RS05075, AHA_RS05105, AHA_RS05365, AHA_RS05825, AHA_RS06095, AHA_RS06415, AHA_RS06475, AHA_RS07850, AHA_RS07915, AHA_RS09530, AHA_RS10590, AHA_RS10605, AHA_RS11095, AHA_RS11235, AHA_RS11920, AHA_RS12540, AHA_RS12800, AHA_RS13640, AHA_RS13910, AHA_RS14150, AHA_RS14415, AHA_RS15010, AHA_RS16355, AHA_RS16380, AHA_RS16555, AHA_RS16675, AHA_RS16905, AHA_RS17540, AHA_RS17615, AHA_RS19480, AHA_RS19980, AHA_RS20025, AHA_RS20060, AHA_RS20155, AHA_RS21310
GGDEF domain, and EAL domain: AHA_RS00215, AHA_RS00255, AHA_RS00460, AHA_RS01900, AHA_RS01905, AHA_RS03535, AHA_RS03670, AHA_RS04350, AHA_RS04575, AHA_RS05075, AHA_RS05105, AHA_RS05365, AHA_RS05825, AHA_RS06095, AHA_RS06415, AHA_RS06475, AHA_RS07850, AHA_RS07915, AHA_RS09530, AHA_RS10590, AHA_RS10605, AHA_RS11920, AHA_RS12540, AHA_RS12800, AHA_RS13640, AHA_RS13910, AHA_RS14150, AHA_RS15010, AHA_RS16355, AHA_RS16380, AHA_RS16555, AHA_RS16675, AHA_RS16905, AHA_RS17540, AHA_RS17615, AHA_RS19480, AHA_RS19980, AHA_RS20025, AHA_RS20060, AHA_RS20155, AHA_RS21310
GGDEF domain, and CSS motif domain associated with EAL: AHA_RS00215, AHA_RS00255, AHA_RS00460, AHA_RS01900, AHA_RS01905, AHA_RS03670, AHA_RS04350, AHA_RS04575, AHA_RS05075, AHA_RS05105, AHA_RS05365, AHA_RS06095, AHA_RS06415, AHA_RS06475, AHA_RS07850, AHA_RS09530, AHA_RS10590, AHA_RS10605, AHA_RS11920, AHA_RS12540, AHA_RS12800, AHA_RS13640, AHA_RS13910, AHA_RS15010, AHA_RS16380, AHA_RS16555, AHA_RS16675, AHA_RS16905, AHA_RS17540, AHA_RS17615, AHA_RS19480, AHA_RS19980, AHA_RS20025, AHA_RS20060, AHA_RS20155, AHA_RS21310
GGDEF domain, and EAL domain: AHA_RS00215, AHA_RS00255, AHA_RS00460, AHA_RS01900, AHA_RS01905, AHA_RS03670, AHA_RS04350, AHA_RS04575, AHA_RS05075, AHA_RS05105, AHA_RS05365, AHA_RS06475, AHA_RS07850, AHA_RS09530, AHA_RS10590, AHA_RS10605, AHA_RS11920, AHA_RS12540, AHA_RS12800, AHA_RS13640, AHA_RS13910, AHA_RS15010, AHA_RS16380, AHA_RS16675, AHA_RS16905, AHA_RS17540, AHA_RS19480, AHA_RS19980, AHA_RS20025, AHA_RS20060, AHA_RS21310
EAL domain, and PAC motif: AHA_RS00215, AHA_RS00255, AHA_RS00460, AHA_RS01905, AHA_RS03670, AHA_RS04350, AHA_RS05105, AHA_RS05365, AHA_RS07850, AHA_RS10590, AHA_RS10605, AHA_RS12540, AHA_RS12800, AHA_RS13640, AHA_RS15010, AHA_RS16675, AHA_RS16905, AHA_RS17540, AHA_RS20060, AHA_RS21310
EAL domain, and PAC motif: AHA_RS00460, AHA_RS01905, AHA_RS03670, AHA_RS05105, AHA_RS05365, AHA_RS07850, AHA_RS10605, AHA_RS12540, AHA_RS12800, AHA_RS13640, AHA_RS15010, AHA_RS16905, AHA_RS17540, AHA_RS20060, AHA_RS21310
Putative diguanylate phosphodiesterase: AHA_RS05365, AHA_RS10605, AHA_RS13640, AHA_RS16905, AHA_RS17540, AHA_RS20060
EAL domain, and SsuA/THI5-like: AHA_RS01905, AHA_RS03670, AHA_RS05105, AHA_RS12540, AHA_RS12800, AHA_RS15010, AHA_RS21310
Cyclic-guanylate-specific phosphodiesterase activity, and Diguanylate cyclase activity: AHA_RS01900, AHA_RS04575, AHA_RS06475, AHA_RS09530, AHA_RS11920, AHA_RS13910, AHA_RS19480
